Polypeptide chain elongation in Rahnella aquatilis CIP 78.65 = ATCC 33071

Class: Protein biosynthesis. Proteins placed by automatic annotation (unreviewed entries).

Other members. Genes: efp (Rahaq2_0433, H2IS39)
